Organism: Allium sativum
Source: MapMan bin assignment (PLAZA 5.0)

Component PYL/RCAR (10):
Asa0G01320, Asa2G05545, Asa2G07140, Asa6G04005, Asa7G01916, Asa7G01917, Asa7G03121, Asa7G04692, Asa8G04849, Asa8G04850

Regulatory phosphatase component (2):
Asa6G01912 Asa5G01795

MapMan bin: Phytohormone action > abscisic acid > perception and signalling > receptor activities > cytoplasm-localized receptor complex
Identifier: 11.1.2.1.1
Parent bin: Phytohormone action > abscisic acid > perception and signalling > receptor activities
Child terms with annotated genes: Phytohormone action > abscisic acid > perception and signalling > receptor activities > cytoplasm-localized receptor complex > receptor component PYL/RCAR (10); Phytohormone action > abscisic acid > perception and signalling > receptor activities > cytoplasm-localized receptor complex > regulatory phosphatase component (2)
